Pathway: One carbon pool by folate - Pseudomonas pergaminensis
KEGG pathway ppeg00670
Organism: Pseudomonas pergaminensis (Prokaryotes > Bacteria > other Gammaproteobacteria > Pseudomonas)
Derived from the reference map by orthology, which does not show that the pathway is active here.
Only part of this genome's gene assignments is listed here.
Class: Metabolism > Metabolism of cofactors and vitamins

[Betaine biosynthesis, choline => betaine (module M00555, complete in this genome)]
Step 1: Choline => Betaine aldehyde. Choline + Acceptor <=> Betaine aldehyde + Reduced acceptor (R01025, EC 1.1.99.1). Catalysed by choline dehydrogenase: betA (KUA23_27805).
Step 2: Betaine aldehyde => Betaine. Betaine aldehyde + NAD+ + H2O <=> Betaine + NADH + 2 H+ (R02565, EC 1.2.1.8). Catalysed by betaine-aldehyde dehydrogenase: KUA23_07605, betB (KUA23_27800). Alternatively: Betaine aldehyde + NADP+ + H2O <=> Betaine + NADPH + 2 H+ (R02566, EC 1.2.1.8). Catalysed by betaine-aldehyde dehydrogenase: KUA23_07605, betB.

[Cysteine biosynthesis, homocysteine + serine => cysteine (module M00338, complete in this genome)]
Step 1: L-Serine + L-Homocysteine => L-Cystathionine. L-Serine + L-Homocysteine <=> L-Cystathionine + H2O (R01290, EC 4.2.1.22). Catalysed by cystathionine beta-synthase: KUA23_16230.
Step 2: L-Cystathionine => L-Cysteine. L-Cystathionine + H2O <=> L-Cysteine + Ammonia + 2-Oxobutanoate (R01001, EC 4.4.1.1). Catalysed by cystathionine gamma-lyase: KUA23_16235.

[Methionine degradation (module M00035, partly present)]
Step 1: L-Methionine => S-Adenosyl-L-methionine. Orthophosphate + Diphosphate + S-Adenosyl-L-methionine <=> ATP + L-Methionine + H2O (R00177, EC 2.5.1.6). Catalysed by S-adenosylmethionine synthetase: metK (KUA23_27935).
Step 2: S-Adenosyl-L-methionine => S-Adenosyl-L-homocysteine. Reaction R04858.
Step 3: S-Adenosyl-L-homocysteine => L-Homocysteine. S-Adenosyl-L-homocysteine + H2O <=> Adenosine + L-Homocysteine (R00192, EC 3.13.2.1). Catalysed by adenosylhomocysteinase: ahcY (KUA23_27990).
Step 4: L-Serine + L-Homocysteine => L-Cystathionine. Reaction R01290 (KUA23_16230), as in step 1 of module M00338.

[C1-unit interconversion, prokaryotes (module M00140, partly present)]
Step 1: Tetrahydrofolate <=> 5,10-Methylenetetrahydrofolate. 5,10-Methylenetetrahydrofolate + Glycine + H2O <=> Tetrahydrofolate + L-Serine (R00945, EC 2.1.2.1). Catalysed by glycine hydroxymethyltransferase: glyA (KUA23_25980), glyA (KUA23_27655).
Step 2: 5,10-Methylenetetrahydrofolate <=> 5,10-Methenyltetrahydrofolate. 5,10-Methylenetetrahydrofolate + NADP+ <=> 5,10-Methenyltetrahydrofolate + NADPH (R01220, EC 1.5.1.5). Catalysed by methylenetetrahydrofolate dehydrogenase (NADP+) / methenyltetrahydrofolate cyclohydrolase: folD (KUA23_19425).
Step 3: 5,10-Methenyltetrahydrofolate <=> 10-Formyltetrahydrofolate. 5,10-Methenyltetrahydrofolate + H2O <=> 10-Formyltetrahydrofolate + H+ (R01655, EC 3.5.4.9). Catalysed by methylenetetrahydrofolate dehydrogenase (NADP+) / methenyltetrahydrofolate cyclohydrolase: folD.
Step 4: 10-Formyltetrahydrofolate <=> Tetrahydrofolate. Reaction R00943.

[Further reactions]
  5-Methyltetrahydrofolate <=> Tetrahydrofolate. 5-Methyltetrahydrofolate + L-Homocysteine <=> Tetrahydrofolate + L-Methionine (R00946, EC 2.1.1.13). Catalysed by 5-methyltetrahydrofolate--homocysteine methyltransferase: metH (KUA23_12460).
  Tetrahydrofolate <=> 5,10-Methylenetetrahydrofolate. [Protein]-S8-aminomethyldihydrolipoyllysine + Tetrahydrofolate <=> Dihydrolipoylprotein + 5,10-Methylenetetrahydrofolate + Ammonia (R04125, EC 2.1.2.10). Catalysed by glycine cleavage system T protein (aminomethyltransferase): gcvT (KUA23_24040), gcvT (KUA23_28745).
  Dihydrofolate <=> Tetrahydrofolate. Tetrahydrofolate + NAD+ <=> Dihydrofolate + NADH + H+ (R00936, EC 1.5.1.3). Catalysed by dihydromonapterin reductase / dihydrofolate reductase: folM (KUA23_25160).
  Dihydrofolate <=> Tetrahydrofolate. Tetrahydrofolate + NADP+ <=> Dihydrofolate + NADPH + H+ (R00939, EC 1.5.1.3). Catalysed by dihydromonapterin reductase / dihydrofolate reductase: folM.
  5,10-Methylenetetrahydrofolate => 5-Methyltetrahydrofolate. 5-Methyltetrahydrofolate + NAD+ <=> 5,10-Methylenetetrahydrofolate + NADH + H+ (R07168, EC 1.5.1.54). Catalysed by methylenetetrahydrofolate reductase (NADH): metF (KUA23_27995).
  5,10-Methenyltetrahydrofolate => Folinic acid. Folinic acid <=> 5,10-Methenyltetrahydrofolate + H2O (R02300, EC 2.1.2.10). Catalysed by glycine cleavage system T protein (aminomethyltransferase): gcvT.
  5,10-Methenyltetrahydrofolate => Tetrahydrofolate. 5'-Phosphoribosylglycinamide + 5,10-Methenyltetrahydrofolate + H2O <=> 5'-Phosphoribosyl-N-formylglycinamide + Tetrahydrofolate (R04326, EC 2.1.2.2). Catalysed by phosphoribosylglycinamide formyltransferase 1: purN (KUA23_21935).
  10-Formyltetrahydrofolate => Tetrahydrofolate. 10-Formyltetrahydrofolate + H2O <=> Formate + Tetrahydrofolate (R00944, EC 3.5.1.10). Catalysed by formyltetrahydrofolate deformylase: purU (KUA23_24235), purU (KUA23_27630).
  10-Formyltetrahydrofolate <=> Tetrahydrofolate. 10-Formyltetrahydrofolate + 5'-Phosphoribosylglycinamide <=> Tetrahydrofolate + 5'-Phosphoribosyl-N-formylglycinamide (R04325, EC 2.1.2.2). Catalysed by phosphoribosylglycinamide formyltransferase 1: purN.
  10-Formyltetrahydrofolate <=> Tetrahydrofolate. 10-Formyltetrahydrofolate + 1-(5'-Phosphoribosyl)-5-amino-4-imidazolecarboxamide <=> Tetrahydrofolate + 1-(5'-Phosphoribosyl)-5-formamido-4-imidazolecarboxamide (R04560, EC 2.1.2.3). Catalysed by phosphoribosylaminoimidazolecarboxamide formyltransferase / IMP cyclohydrolase: purH (KUA23_03205).

[Other genes on the map]
  gcvP (KUA23_24030): aminomethyl-transferring glycine dehydrogenase [K00281; EC 1.4.4.2]
  lpdA (KUA23_09415): dihydrolipoyl dehydrogenase [K00382; EC 1.8.1.4]
  lpdA (KUA23_19590): dihydrolipoyl dehydrogenase [K00382; EC 1.8.1.4]
  gcvH (KUA23_24025): glycine cleavage system protein GcvH [K02437]
  gcvH (KUA23_28740): glycine cleavage system protein GcvH [K02437]

[Modules complete in this genome]
  Cysteine biosynthesis, homocysteine + serine => cysteine (M00338)
  Betaine biosynthesis, choline => betaine (M00555)
  Glycine cleavage system (M00621)
